Protein homeostasis > autophagy > initiation complex > accessory component ATG101
Panicum hallii, MapMan bin assignment (PLAZA 5.0)

Identifier: 19.3.1.4
Parent bin: Protein homeostasis > autophagy > initiation complex

Genes assigned to this bin (2):
- Pahal.3G412600
- Pahal.4G277600
